Arachidonic acid metabolism in Listeria ivanovii (strain ATCC BAA-678 / PAM 55)
Subsystem of Path2Models BMID000000140283, a genome-scale metabolic model of Listeria ivanovii (strain ATCC BAA-678 / PAM 55). It holds 2 reactions and 1 gene.
The model assigns no subsystems; reactions are grouped by the KEGG pathway of their KEGG reaction, so a group may be only a fragment of its pathway. Arrows are two-way because the pipeline did not curate directions.

reaction | equation | compartment | EC | gene rule | PMID
Glutathione: 15-HPETE oxidoreductase | 15(S)-HPETE(1-) + 2 glutathione <=> glutathione disulfide(2-) + H2O + 15(S)-HETE(1-) | intracellular | 1.11.1.9 | LIV_0928 | -
Glutathione: 5-HPETE oxidoreductase | 2 glutathione + 5(S)-HPTE <=> glutathione disulfide(2-) + H2O + 5-hydroxy-6E,8Z,11Z,14Z-icosatetraenoate | intracellular | 1.11.1.9 | LIV_0928 | -